Malonyl-CoA biosynthesis in Pectinatus cerevisiiphilus

Class: Lipid metabolism. Proteins placed by automatic annotation (unreviewed entries).

Sub-pathway: malonyl-CoA from acetyl-CoA
Step 1 of 1: biotin carboxylase (EC 6.3.4.14). Genes: EDC37_105178 (A0A4R3KAH8)
  N(6)-biotinyl-L-lysyl-[protein] + hydrogencarbonate + ATP = N(6)-carboxybiotinyl-L-lysyl-[protein] + ADP + phosphate + H(+) [RHEA:13501]
